External stimuli response > damage > elicitor peptide precursor (proPEP)
Setaria viridis, MapMan bin assignment (PLAZA 5.0)

Identifier: 26.8.1
Parent bin: External stimuli response > damage

Genes assigned to this bin (3):
- LOC117840020 (zinc finger protein ENHYDROUS)
- LOC117863073 (uncharacterized LOC117863073)
- LOC117865156 (uncharacterized LOC117865156)
